RNA degradation - Baumannia cicadellinicola Hc (Homalodisca coagulata)
KEGG pathway bci03018
Organism: Baumannia cicadellinicola Hc (Homalodisca coagulata) (Prokaryotes > Bacteria > other Gammaproteobacteria > Palibaumannia)
The steps and any description are KEGG's general ones. This genome's genes are matched to them by orthology.
Class: Genetic Information Processing > Folding, sorting and degradation

The correct processing, quality control and turnover of cellular RNA molecules are critical to many aspects in the expression of genetic information. In eukaryotes, two major pathways of mRNA decay exist and both pathways are initiated by poly(A) shortening of the mRNA. In the 5' to 3' pathway, this is followed by decapping which then permits the 5' to 3' exonucleolytic degradation of transcripts. In the 3' to 5' pathway, the exosome, a large multisubunit complex, plays a key role. The exosome exists in archaeal cells, too. In bacteria, endoribonuclease E, a key enzyme involved in RNA decay and processing, organizes a protein complex called degradosome. RNase E or R interacts with the phosphate-dependent exoribonuclease polynucleotide phosphorylase, DEAD-box helicases, and additional factors in the RNA-degrading complex.

[Genes]
- nudH (BCI_0542): (Di)nucleoside polyphosphate hydrolase [K08311; EC 3.6.1.-]
- rne (BCI_0440): ribonuclease E [K08300; EC 3.1.26.12]
- eno (BCI_0221): phosphopyruvate hydratase [K01689; EC 4.2.1.11]
- pnp (BCI_0627): polynucleotide phosphorylase [K00962; EC 2.7.7.8]
- rnr (BCI_0576): ribonuclease R [K12573; EC 3.1.13.1]
- deaD (BCI_0626): inducible ATP-independent RNA helicase [K05592; EC 5.6.2.7]
- rho (BCI_0188): transcription termination factor Rho [K03628]
- pfkA (BCI_0171): 6-phosphofructokinase [K00850; EC 2.7.1.11]
- dnaK (BCI_0552): chaperone protein DnaK [K04043]
- groEL (BCI_0591): chaperonin GroEL [K04077; EC 5.6.1.7]
- hfq (BCI_0581): RNA chaperone Hfq [K03666]
- ppk (BCI_0074): polyphosphate kinase [K00937; EC 2.7.4.1]
- pcnB (BCI_0228): poly(A) polymerase [K00970; EC 2.7.7.19]
